MapMan bin: Enzyme classification > EC_1 oxidoreductases > EC_1.18 oxidoreductase acting on iron-sulfur protein as donor
Species: Schrenkiella parvula
Database: MapMan bin assignment (PLAZA 5.0)
Identifier: 50.1.17
Parent bin: Enzyme classification > EC_1 oxidoreductases

Genes assigned to this bin (2):
- Sp6g03700
- Sp1g26350
